LPS core biosynthesis in Prevotella aff. ruminicola Tc2-24

Class: Bacterial outer membrane biogenesis. Proteins placed by automatic annotation (unreviewed entries).

Member: lipid IVA 3-deoxy-D-manno-octulosonic acid transferase (EC 2.4.99.12). Genes: SAMN04487850_1672 (A0A1I0P817)
  lipid IVA (E. coli) + CMP-3-deoxy-beta-D-manno-octulosonate = alpha-Kdo-(2->6)-lipid IVA (E. coli) + CMP + H(+) [RHEA:28066]
